Carbohydrate-active enzymes of one genome, by CAZy family (locus or protein name [GenBank protein]).
Glycoside Hydrolases (GH) in 10 proteins; GlycosylTransferases (GT) in 21 proteins; Carbohydrate Esterases (CE) in 1 proteins; Carbohydrate-Binding Modules (CBM) in 3 proteins

GH3 (1): F0T12_00790 (NagZ) [QIH16423.1]
GH23 (2): F0T12_06110 [QIH17273.1]; F0T12_12755 [QIH18284.1]
GH23+CBM50+CBM50 (1): F0T12_03400 [QIH16865.1]
GH102 (1): F0T12_06465 [QIH18427.1]
GH103 (1): F0T12_03495 (MltB) [QIH16882.1]
GH104 (1): F0T12_04540 [QIH18386.1]
GHnc (3): F0T12_13200 [QIH18560.1]; F0T12_04435 [QIH17026.1]; F0T12_10325 [QIH17908.1]
GT2 (3): F0T12_12860 [QIH18305.1]; F0T12_01190 (PglE) [QIH18347.1]; F0T12_07985 [QIH17540.1]
GT4 (5): F0T12_07990 [QIH17541.1]; F0T12_02405 (fragment) [QIH16695.1]; F0T12_10545 [QIH17944.1]; F0T12_02400 (fragment) [QIH16694.1]; F0T12_02395 (fragment) [QIH16693.1]
GT8 (1): F0T12_12870 [QIH18307.1]
GT9 (2): F0T12_05840 (WaaF) [QIH17242.1]; F0T12_11600 (WaaC) [QIH18102.1]
GT19 (1): F0T12_10680 (LpxB) [QIH18490.1]
GT25 (2): F0T12_12865 [QIH18306.1]; F0T12_12880 [QIH18308.1]
GT28 (1): F0T12_09015 (MurG) [QIH17705.1]
GT30 (1): F0T12_11490 [QIH18082.1]
GT51 (2): F0T12_09445 (MtgA) [QIH17770.1]; F0T12_00595 [QIH16391.1]
GT52 (1): F0T12_06545 [QIH17334.1]
GT104 (1): F0T12_05560 (EarP) [QIH17202.1]
GT119 (1): F0T12_09020 [QIH17706.1]
CE11 (1): F0T12_12310 [QIH18218.1]
CBM50 (2): F0T12_11250 [QIH18047.1]; F0T12_06240 [QIH17290.1]

This is Neisseria gonorrhoeae NG290.